Organism: Fragaria vesca
Source: MapMan bin assignment (PLAZA 5.0)

Genes assigned to this bin (2):
- FvH4_6g07800
- FvH4_1g06970

MapMan bin: Protein modification > targeting peptide maturation > mitochondrion > preprotein processing peptidase (ICP55)
Identifier: 18.11.2.3
Parent bin: Protein modification > targeting peptide maturation > mitochondrion
